Coenzyme A biosynthesis in Aureimonas ureilytica

Class: Cofactor biosynthesis. Proteins placed by automatic annotation (unreviewed entries).

Sub-pathway: CoA from (R)-pantothenate
Step 1 of 5: pantothenate kinase (EC 2.7.1.33). Genes: coaA (NS365_21005, A0A175RIS1)
  (R)-pantothenate + ATP = (R)-4'-phosphopantothenate + ADP + H(+) [RHEA:16373]
Step 3 of 5: phosphopantothenoylcysteine decarboxylase (EC 4.1.1.36); phosphopantothenate--cysteine ligase (CTP) (EC 6.3.2.5). Genes: coaBC (NS365_04830, A0A175RW32)
  N-[(R)-4-phosphopantothenoyl]-L-cysteine + H(+) = (R)-4'-phosphopantetheine + CO2 [RHEA:16793]
  (R)-4'-phosphopantothenate + L-cysteine + CTP = N-[(R)-4-phosphopantothenoyl]-L-cysteine + CMP + diphosphate + H(+) [RHEA:19397]
Step 4 of 5: pantetheine-phosphate adenylyltransferase (EC 2.7.7.3). Genes: coaD (NS365_00600, A0A147DC51)
  (R)-4'-phosphopantetheine + ATP + H(+) = 3'-dephospho-CoA + diphosphate [RHEA:19801]
